Pathway: Sulfur metabolism - Shewanella rhizosphaerae
KEGG pathway srhs00920
Organism: Shewanella rhizosphaerae (Prokaryotes > Bacteria > other Gammaproteobacteria > Shewanella)
The steps and any description are KEGG's general ones. This genome's genes are matched to them by orthology.
Class: Metabolism > Energy metabolism

Sulfur is an essential element for life and the metabolism of organic sulfur compounds plays an important role in the global sulfur cycle. Sulfur occurs in various oxidation states ranging from +6 in sulfate to -2 in sulfide (H2S). Sulfate reduction can occur in both an energy consuming assimilatory pathway and an energy producing dissimilatory pathway. The assimilatory pathway, which is found in a wide range of organisms, produces reduced sulfur compounds for the biosynthesis of S-containing amino acids and does not lead to direct excretion of sulfide. In the dissimilatory pathway, which is restricted to obligatory anaerobic bacterial and archaeal lineages, sulfate (or sulfur) is the terminal electron acceptor of the respiratory chain producing large quantities of inorganic sulfide. Both pathways start from the activation of sulfate by reaction with ATP to form adenylyl sulfate (APS). In the assimilatory pathway APS is converted to 3'-phosphoadenylyl sulfate (PAPS) and then reduced to sulfite, and sulfite is further reduced to sulfide by the assimilatory sulfite reductase. In the dissimilatory pathway APS is directly reduced to sulfite, and sulfite is further reduced to sulfide by the dissimilatory sulfite reductase. The capacity for oxidation of sulfur is quite widespread among bacteria and archaea, comprising phototrophs and chemolithoautotrophs. The SOX (sulfur-oxidation) system is a well-known sulfur oxidation pathway and is found in both photosynthetic and non-photosynthetic sulfur-oxidizing bacteria. Green sulfur bacteria and purple sulfur bacteria carry out anoxygenic photosynthesis with reduced sulfur compounds such as sulfide and elemental sulfur, as well as thiosulfate (in some species with the SOX system), as the electron donor for photoautotrophic growth. In some chemolithoautotrophic sulfur oxidizers (such as Thiobacillus denitrificans), it has been suggested that dissimilatory sulfur reduction enzymes operate in the reverse direction, forming a sulfur oxidation pathway from sulfite to APS and then to sulfate.

Assimilatory sulfate reduction, sulfate => H2S (module M00176, complete in this genome)
(1) Sulfate <=> Adenylyl sulfate. ATP + Sulfate <=> Diphosphate + Adenylyl sulfate (R00529, EC 2.7.7.4). Catalysed by sulfate adenylyltransferase subunit 1: cysN (K0I63_07145); sulfate adenylyltransferase subunit 2: cysD (K0I63_07140).
(2) Adenylyl sulfate => 3'-Phosphoadenylyl sulfate. ATP + Adenylyl sulfate <=> ADP + 3'-Phosphoadenylyl sulfate (R00509, EC 2.7.1.25). Catalysed by adenylylsulfate kinase: cysC (K0I63_07155).
(3) 3'-Phosphoadenylyl sulfate => Sulfite. Thioredoxin + 3'-Phosphoadenylyl sulfate <=> Thioredoxin disulfide + Sulfite + Adenosine 3',5'-bisphosphate (R02021, EC 1.8.4.8). Catalysed by phosphoadenosine phosphosulfate reductase: K0I63_03440.
(4) Sulfite <=> Hydrogen sulfide. Hydrogen sulfide + 3 NADP+ + 3 H2O <=> Sulfite + 3 NADPH + 3 H+ (R00858, EC 1.8.1.2). Catalysed by sulfite reductase (NADPH) flavoprotein alpha-component: K0I63_03430; sulfite reductase (NADPH) hemoprotein beta-component: cysI (K0I63_03435).

Cysteine biosynthesis, serine => cysteine (module M00021, complete in this genome)
(1) L-Serine => O-Acetyl-L-serine. L-Serine + Acetyl-CoA <=> O-Acetyl-L-serine + CoA (R00586, EC 2.3.1.30). Catalysed by serine O-acetyltransferase: cysE (K0I63_12015).
(2) O-Acetyl-L-serine + Hydrogen sulfide => L-Cysteine. O-Acetyl-L-serine + Hydrogen sulfide <=> L-Cysteine + Acetate (R00897, EC 2.5.1.47). Catalysed by cysteine synthase: cysK (K0I63_12360).

Further reactions
- 3-(Methylthio)propanoyl-CoA => 3-(Methylthio)acryloyl-CoA. 3-(Methylthio)propanoyl-CoA + Acceptor <=> 3-(Methylthio)acryloyl-CoA + Reduced acceptor (R11130, EC 1.3.99.41). Catalysed by 3-(methylsulfanyl)propanoyl-CoA dehydrogenase: K0I63_10130, K0I63_11225.
- Thiosulfate => Tetrathionate. 2 Thiosulfate + 2 Ferricytochrome c <=> Tetrathionate + 2 Ferrocytochrome c (R00029, EC 1.8.2.2). Catalysed by thiosulfate dehydrogenase: K0I63_02655.
- S,S-Dimethyl-beta-propiothetin <=> Dimethyl sulfide + Acrylic acid (R02574, EC 4.4.1.3). Catalysed by dimethylpropiothetin dethiomethylase: K0I63_18480.
- 3'-Phosphoadenylyl sulfate => Adenylyl sulfate. 3'-Phosphoadenylyl sulfate + H2O <=> Adenylyl sulfate + Orthophosphate (R00508, EC 3.1.3.7). Catalysed by 3'(2'), 5'-bisphosphate nucleotidase: cysQ (K0I63_00655), cysQ (K0I63_07240).
- O-Succinyl-L-homoserine + Hydrogen sulfide => Succinate + L-Homocysteine. O-Succinyl-L-homoserine + Hydrogen sulfide <=> L-Homocysteine + Succinate (R01288, EC 2.5.1.48). Catalysed by cystathionine gamma-synthase: metB (K0I63_02635).
- Thiosulfate => Sulfite. Thiosulfate + Cyanide ion <=> Sulfite + Thiocyanate (R01931, EC 2.8.1.1). Catalysed by thiosulfate/3-mercaptopyruvate sulfurtransferase: K0I63_04980; thiosulfate sulfurtransferase: glpE (K0I63_19225); thiosulfate sulfurtransferase: K0I63_12655, K0I63_18235.
- Thiosulfate <=> Hydrogen sulfide + Sulfite. Thiosulfate + Menaquinol <=> Sulfite + Hydrogen sulfide + Menaquinone (R10149, EC 1.8.5.5). Catalysed by thiosulfate reductase / polysulfide reductase chain A: phsA (K0I63_03125).
- Tetrathionate => Thiosulfate. Tetrathionate + 2 e- <=> 2 Thiosulfate (R10150). Catalysed by tetrathionate reductase subunit A: ttrA (K0I63_01295); tetrathionate reductase subunit B: K0I63_01290.
- Acrylic acid <=> Propanoate (R13556, EC 1.3.-.-). Catalysed by acrylate reductase flavoprotein subunit: K0I63_11830, K0I63_18490; acrylate reductase cytochrome subunit: K0I63_11820, K0I63_18485.
- L-Homoserine => O-Succinyl-L-homoserine. Succinyl-CoA + L-Homoserine <=> CoA + O-Succinyl-L-homoserine (R01777, EC 2.3.1.46). Catalysed by homoserine O-succinyltransferase/O-acetyltransferase: metA (K0I63_13220).

Modules complete in this genome
- Cysteine biosynthesis, serine => cysteine (M00021)
- Assimilatory sulfate reduction, sulfate => H2S (M00176)
